Molybdopterin biosynthesis in Sideroxyarcus emersonii MIZ01

Genome GCF_021654335.1 (Betaproteobacteria); 12 of 12 orthologous groups present.

- ModA, ABC-type molybdate transport system, periplasmic component (COG0725): L6418_RS02925 (WP_237247987.1, 295 aa), L6418_RS04105 (WP_237248202.1, 256 aa), L6418_RS04115 (WP_237248204.1, 255 aa)
- ModB, ABC-type molybdate transport system, permease component (COG4149): L6418_RS04120 (WP_237248205.1, 228 aa)
- ModC, ABC-type molybdate transport system, ATPase component (COG4148): L6418_RS04125 (WP_237248206.1, 362 aa)
- MoaA, GTP 3',8-cyclase MoaA (COG2896; EC 4.1.99.22): L6418_RS11955 (WP_237247150.1, 373 aa)
- MoaC, Molybdenum cofactor biosynthesis enzyme MoaC (COG0315; EC 4.6.1.17): L6418_RS11945 (WP_237247148.1, 166 aa)
- MoaE, Molybdopterin synthase catalytic subunit MoaE (COG0314; EC 2.8.1.12): L6418_RS11935 (WP_237247146.1, 141 aa)
- MoaD, Molybdopterin synthase sulfur carrier subunit MoaD (COG1977; EC 2.8.1.12): L6418_RS11940 (WP_237247147.1, 79 aa)
- MobA, Molybdopterin-guanine dinucleotide biosynthesis protein A (COG0746; EC 2.7.7.77): L6418_RS11925 (WP_237247144.1, 192 aa)
- MobB, Molybdopterin-guanine dinucleotide biosynthesis adapter protein (COG1763): L6418_RS11930 (WP_237247145.1, 167 aa)
- ThiF, Molybdopterin biosynthesis adenylyltransferase (COG0476; EC 2.7.7.80): L6418_RS11950 (WP_237247149.1, 261 aa)
- MoeA, Molybdopterin Mo-transferase (COG0303; EC 2.10.1.1): L6418_RS11920 (WP_237247143.1, 412 aa)
- MoaB, Molybdopterin adenylyltransferase MoaB/MogA (COG0521; EC 2.7.7.75): L6418_RS11915 (WP_237248739.1, 182 aa)
